Organism: Mycobacterium novum. Proteins placed by automatic annotation (unreviewed entries).

Member: enoyl-[acyl-carrier-protein] reductase (NADH) (EC 1.3.1.9). Genes: inhA (MNVM_38210, A0A7I7JSF8)
  a 2,3-saturated acyl-[ACP] + NAD(+) = a (2E)-enoyl-[ACP] + NADH + H(+) [RHEA:10240]
  a 2,3-saturated acyl-CoA + NAD(+) = a (2E)-enoyl-CoA + NADH + H(+) [RHEA:18177]
Other members. Genes: kasA (MNVM_02370, A0A7I7JGV0), kasB (MNVM_02380, A0A7I7JH06), MNVM_40280 (A0A7I7JSV6)

Pathway: mycolic acid biosynthesis (lipid metabolism) in Mycobacterium novum.
